Organism: Agromyces agglutinans. Proteins placed by automatic annotation (unreviewed entries).

Member: alpha,alpha-trehalose-phosphate synthase (UDP-forming) (EC 2.4.1.15). Genes: GE115_02955 (A0A6I2F0B0)
  D-glucose 6-phosphate + UDP-alpha-D-glucose = alpha,alpha-trehalose 6-phosphate + UDP + H(+) [RHEA:18889]

Pathway: trehalose biosynthesis (glycan biosynthesis) in Agromyces agglutinans.
